A KEGG organism pathway
Organism: Maribellus comscasis (Prokaryotes > Bacteria > Bacteroidota > Maribellus)
Derived from the reference map by orthology, which does not show that the pathway is active here.

## Reaction sequence 1
1. Phosphoenolpyruvate + CO2 => Oxaloacetate. Orthophosphate + Oxaloacetate <=> H2O + Phosphoenolpyruvate + CO2 (R00345, EC 4.1.1.31). Catalysed by phosphoenolpyruvate carboxylase: GM418_01715.
2. Oxaloacetate => (S)-Malate. (S)-Malate + NAD+ <=> Oxaloacetate + NADH + H+ (R00342, EC 1.1.1.37). Catalysed by malate dehydrogenase: mdh (GM418_09295).

## Reaction sequence 2
1. (S)-Malate <=> Pyruvate + CO2. (S)-Malate + NADP+ <=> Pyruvate + CO2 + NADPH + H+ (R00216, EC 1.1.1.40). Catalysed by malate dehydrogenase (oxaloacetate-decarboxylating)(NADP+): GM418_17575.
2. Pyruvate => Phosphoenolpyruvate. ATP + Pyruvate + Orthophosphate <=> AMP + Phosphoenolpyruvate + Diphosphate (R00206, EC 2.7.9.1). Catalysed by pyruvate, orthophosphate dikinase: GM418_04085.

## Reaction sequence 3 (genes listed for only part of it)
1. CO2 + D-Ribulose 1,5-bisphosphate => 3-Phospho-D-glycerate. Reaction R00024. No gene is listed for this step.
2. 3-Phospho-D-glycerate => 3-Phospho-D-glyceroyl phosphate. ATP + 3-Phospho-D-glycerate <=> ADP + 3-Phospho-D-glyceroyl phosphate (R01512, EC 2.7.2.3). Catalysed by phosphoglycerate kinase: pgk (GM418_13335).
3. 3-Phospho-D-glyceroyl phosphate => D-Glyceraldehyde 3-phosphate. D-Glyceraldehyde 3-phosphate + Orthophosphate + NAD+ <=> 3-Phospho-D-glyceroyl phosphate + NADH + H+ (R01061, EC 1.2.1.12, 1.2.1.59). Catalysed by glyceraldehyde 3-phosphate dehydrogenase (phosphorylating): gap (GM418_05385); glyceraldehyde-3-phosphate dehydrogenase (NAD(P)+) (phosphorylating): GM418_19695. Alternatively: D-Glyceraldehyde 3-phosphate + Orthophosphate + NADP+ <=> 3-Phospho-D-glyceroyl phosphate + NADPH + H+ (R01063, EC 1.2.1.59). Catalysed by glyceraldehyde-3-phosphate dehydrogenase (NAD(P)+) (phosphorylating): GM418_19695.
4. D-Glyceraldehyde 3-phosphate <=> Glycerone phosphate (R01015, EC 5.3.1.1). Catalysed by triosephosphate isomerase (TIM): GM418_18315.
5. D-Glyceraldehyde 3-phosphate + Glycerone phosphate => D-Fructose 1,6-bisphosphate. D-Fructose 1,6-bisphosphate <=> Glycerone phosphate + D-Glyceraldehyde 3-phosphate (R01068, EC 4.1.2.13). Catalysed by fructose-bisphosphate aldolase, class II: fbaA (GM418_09625), GM418_09630, GM418_10400; fructose-bisphosphate aldolase, class I: GM418_29135, GM418_19685.
6. D-Fructose 1,6-bisphosphate => D-Fructose 6-phosphate. Reaction R00762. No gene is listed for this step.
7. D-Fructose 6-phosphate + D-Glyceraldehyde 3-phosphate <=> D-Erythrose 4-phosphate + D-Xylulose 5-phosphate (R01067, EC 2.2.1.1). Catalysed by transketolase: GM418_04675.
8. D-Erythrose 4-phosphate + Glycerone phosphate => Sedoheptulose 1,7-bisphosphate. Sedoheptulose 1,7-bisphosphate <=> Glycerone phosphate + D-Erythrose 4-phosphate (R01829, EC 4.1.2.13). Catalysed by fructose-bisphosphate aldolase, class II: fbaA, GM418_09630, GM418_10400; fructose-bisphosphate aldolase, class I: GM418_29135, GM418_19685.
9. From the product of step 7: D-Erythrose 4-phosphate + D-Fructose 6-phosphate => Sedoheptulose 7-phosphate + D-Glyceraldehyde 3-phosphate. Sedoheptulose 7-phosphate + D-Glyceraldehyde 3-phosphate <=> D-Erythrose 4-phosphate + D-Fructose 6-phosphate (R08575, EC 2.2.1.2). Catalysed by transaldolase: GM418_18390.
10. From the product of step 8: Sedoheptulose 1,7-bisphosphate => Sedoheptulose 7-phosphate. Reaction R01845. No gene is listed for this step.
11. Sedoheptulose 7-phosphate + D-Glyceraldehyde 3-phosphate <=> D-Ribose 5-phosphate + D-Xylulose 5-phosphate (R01641, EC 2.2.1.1). Catalysed by transketolase: GM418_04675.
12. D-Ribose 5-phosphate <=> D-Ribulose 5-phosphate (R01056, EC 5.3.1.6). Catalysed by ribose 5-phosphate isomerase A: rpiA (GM418_18775); ribose 5-phosphate isomerase B: rpiB (GM418_11350).
13. From the product of step 11: D-Xylulose 5-phosphate => D-Ribulose 5-phosphate. D-Ribulose 5-phosphate <=> D-Xylulose 5-phosphate (R01529, EC 5.1.3.1). Catalysed by ribulose-phosphate 3-epimerase: GM418_22705.
14. D-Ribulose 5-phosphate => D-Ribulose 1,5-bisphosphate. Reaction R01523. No gene is listed for this step.

## Further reactions
Oxaloacetate => Phosphoenolpyruvate. ATP + Oxaloacetate <=> ADP + Phosphoenolpyruvate + CO2 (R00341, EC 4.1.1.49). Catalysed by phosphoenolpyruvate carboxykinase (ATP): pckA (GM418_21830).

Name of this pathway: Carbon fixation in photosynthetic organisms - Maribellus comscasis
KEGG pathway mcos00710
Class: Metabolism > Energy metabolism

## Modules complete in this genome
CAM (Crassulacean acid metabolism), dark (M00168)
CAM (Crassulacean acid metabolism), light (M00169)
